Organism: Novibacillus thermophilus. Proteins placed by automatic annotation (unreviewed entries).

Member: purine-nucleoside phosphorylase (EC 2.4.2.1). Genes: B0W44_13510 (A0A1U9K9A6), B0W44_13505 (A0A1U9K9C3)
  a purine 2'-deoxy-D-ribonucleoside + phosphate = a purine nucleobase + 2-deoxy-alpha-D-ribose 1-phosphate [RHEA:36431]

Pathway: purine nucleoside salvage (purine metabolism) in Novibacillus thermophilus.
